Organism: Ceratophyllum demersum
Source: MapMan bin assignment (PLAZA 5.0)

Genes assigned to this bin (6):
CDE07G0991, CDE02G4441, CDE04G3102, CDE04G2217, CDE04G2874, CDE07G0822

MapMan bin: RNA processing > pre-mRNA splicing > spliceosome-associated non-snRNP factor activities > splicing factor (NSR)
Identifier: 16.2.6.6
Parent bin: RNA processing > pre-mRNA splicing > spliceosome-associated non-snRNP factor activities
